Glycerolipid metabolism in unclassified RF39 Mollicutes (metagenomic species pangenome msp_1233)
Subsystem of Gut microbiome atlas model msp_1233, a genome-scale metabolic model of unclassified RF39 Mollicutes (metagenomic species pangenome msp_1233). It holds 8 reactions.
The model file names no subsystems; reactions are grouped by the subsystem or pathway that their identifiers have in BiGG, VMH, KEGG or MetaCyc, so a group may be only a fragment of its pathway.

1. Glycerol:NAD+ oxidoreductase, EC 1.1.1.1, 1.1.1.2, 1.1.1.21, 1.1.1.72
   NADH + H+ + D-Glyceraldehyde → NAD + Glycerol  (cytosol)

2. Glycerol:NADP+ 2-oxidoreductase, EC 1.1.1.156
   NADPH + H+ + Glycerone → NADP + Glycerol  (cytosol)

3. Glycerol:NADP+ oxidoreductase, EC 1.1.1.1, 1.1.1.2, 1.1.1.21, 1.1.1.72
   NADPH + H+ + D-Glyceraldehyde → NADP + Glycerol  (cytosol)

4. propane-1,3-diol:NAD+ 1-oxidoreductase, EC 1.1.1.202
   NADH + H+ + 3-Hydroxypropanal → NAD + 1,3-Propanediol  (cytosol)

5. Phosphatidylglycerol:membrane-derived-oligosaccharide-D-glucose, EC 2.7.8.20
   Phosphatidylglycerol + Diglucosyl-diacylglycerol ⇌ 1,2-Diacyl-sn-glycerol + Glycerophosphoglycoglycerolipid  (cytosol)

6. ATP:1,2-diacylglycerol 3-phosphotransferase, EC 2.7.1.107
   ATP + 1,2-Diacyl-sn-glycerol → ADP + 1,2-diacyl-sn-glycerol 3-phosphate  (cytosol)

7. UDPglucose:1,2-diacylglycerol 3-D-glucosyltransferase, EC 2.4.1.157
   UDP-glucose + 1,2-Diacyl-sn-glycerol ⇌ UDP + Glcbeta1->3acyl2Gro  (cytosol)

8. Digalactosyl-diacylglycerol galactohydrolase, EC 3.2.1.22
   H2O + DGDG → Galactose + MGDG  (cytosol)